DUMP biosynthesis in Mangrovibacterium diazotrophicum

Class: Pyrimidine metabolism. Proteins placed by automatic annotation (unreviewed entries).

Sub-pathway: dUMP from dCTP (dUTP route)
Step 2 of 2: dUTP diphosphatase (EC 3.6.1.23). Genes: dut (BC643_2655, A0A419WA38)
  dUTP + H2O = dUMP + diphosphate + H(+) [RHEA:10248]
